# 4-trimethylaminobutyraldehyde dehydrogenase (Succinate-semialdehyde dehydrogenase, mitochondrial, Aldh5a1, UniProt Q8BWF0)

Organism: Mus musculus
EC: 1.2.1.24
Copies in the complex: 4

## Reactions catalysed
4-Trimethylammoniobutanal + NAD + Water => 4-Trimethylammoniobutanoic acid + NADH + Hydrogen Ion

## Function
Catalyzes one step in the degradation of the inhibitory neurotransmitter gamma-aminobutyric acid (GABA).